One subsystem of EMBL GEMs Gemmobacter aquatilis DSM 3857, a genome-scale metabolic model of Gemmobacter aquatilis DSM 3857: 98 reactions and 92 genes.
The model file names no subsystems; reactions are grouped by the subsystem or pathway that their identifiers have in BiGG, VMH, KEGG or MetaCyc, so a group may be only a fragment of its pathway.

- H+ + NADH + 2-Dehydro-D-gluconate → D-Gluconate + NAD+ in the cytosol. 2-dehydro-D-gluconate reductase (NADH), encoded by WP_091303281.1.
- ATP + D-Gluconate → 6-Phospho-D-gluconate + ADP + H+ in the cytosol. Gluconokinase (EC 2.7.1.12), encoded by WP_091299124.1.
- H+ + NADPH + 2-Dehydro-D-gluconate → D-Gluconate + NADP+ in the cytosol. 2-dehydro-D-gluconate reductase (NADPH) (EC 1.1.1.215), encoded by WP_091303281.1.
- D-Ribulose 5-phosphate ⇌ D-Arabinose 5-phosphate in the cytosol. Arabinose-5-phosphate isomerase (EC 5.3.1.13), encoded by WP_091297381.1 or WP_091303677.1.
- N-acetylmuramate 6-phosphate + H2O → N-Acetyl-D-glucosamine 6-phosphate + D-Lactate in the cytosol. N-acetylmuramate 6-phosphate hydrolase (EC 4.2.1.126), no gene assigned.
- N-Acetyl-D-glucosamine 6-phosphate + H2O → Acetate + D-Glucosamine 6-phosphate in the cytosol. N-acetylglucosamine-6-phosphate deacetylase (EC 3.5.1.25), encoded by WP_091295760.1.
- D-Glyceraldehyde + H+ + NADH ⇌ Glycerol + NAD+ in the cytosol. Alcohol dehydrogenase (glycerol) (EC 1.1.1.72), encoded by WP_091301970.1 or WP_091302515.1.
- Glycerol + NAD+ → Dihydroxyacetone + H+ + NADH in the cytosol. Glycerol dehydrogenase (EC 1.1.1.6), encoded by WP_091303525.1.
- ATP + Glycerol → ADP + Glycerol 3-phosphate + H+ in the cytosol. Glycerol kinase (EC 2.7.1.30), encoded by WP_091303507.1.
- Glycerol 3-phosphate + NADP+ ⇌ Dihydroxyacetone phosphate + H+ + NADPH in the cytosol. Glycerol-3-phosphate dehydrogenase (NADP) (EC 1.1.1.94), encoded by WP_091295866.1.
- L-Rhamnulose 1-phosphate ⇌ Dihydroxyacetone phosphate + L-Lactaldehyde in the cytosol. Rhamnulose-1-phosphate aldolase (EC 4.1.2.19), no gene assigned.
- D-Tagatose 1,6-biphosphate ⇌ Dihydroxyacetone phosphate + Glyceraldehyde 3-phosphate in the cytosol. Tagatose-bisphosphate aldolase (EC 4.1.2.40), no gene assigned.
- 2-Dehydro-3-deoxy-D-galactonate 6-phosphate ⇌ Glyceraldehyde 3-phosphate + Pyruvate in the cytosol. 2-dehydro-3-deoxy-6-phosphogalactonate aldolase (EC 4.1.2.55), encoded by WP_091295288.1.
- H2O + L-Lactaldehyde + NAD+ → 2 H+ + L-Lactate + NADH in the cytosol. Lactaldehyde dehydrogenase (EC 1.2.1.22), encoded by WP_091297878.1 or WP_091297881.1 or WP_091301777.1 or WP_091301969.1 or WP_091302515.1.
- H+ + L-Lactaldehyde + NADH ⇌ (S)-Propane-1,2-diol + NAD+ in the cytosol. Lacaldehyde reductase (S-propane-1,2-diol forming) (EC 1.1.1.77), encoded by WP_091299526.1 or WP_091299534.1 or WP_091303196.1.
- NAD+ + Butanol ⇌ Butanal + H+ + NADH in the cytosol. Alcohol dehydrogenase (butanol) (EC 1.1.1, 1.1.1.-), encoded by WP_091301970.1.
- Butanal + H2O + NAD+ → Butyrate (n-C4:0) + 2 H+ + NADH in the cytosol. Aldehyde dehydrogenase (butanal, NAD), encoded by WP_091297878.1.
- Acetyl-CoA + Butyrate (n-C4:0) → Acetate + Butanoyl-CoA in the cytosol. Acetyl-CoA:butyrate-CoA transferase (EC 2.8.3.8), encoded by WP_091295992.1 and WP_091303605.1.
- H2O + NAD+ + Phenylacetaldehyde ⇌ 2 H+ + NADH + Phenylacetic acid in the cytosol. Aldehyde dehydrogenase (phenylacetaldehyde, NAD) (EC 1.2.1.5), encoded by WP_091297878.1.
- ATP + CoA + Phenylacetic acid → AMP + Phenylacetyl-CoA + Diphosphate in the cytosol. Phenylacetate-CoA ligase (EC 6.2.1.30), encoded by WP_091296317.1.
- H+ + NADPH + O2 + Phenylacetyl-CoA → H2O + NADP+ + Ring 1,2-epoxyphenylacetyl-CoA in the cytosol. Ring 1,2-phenylacetyl-CoA epoxidase (NADPH), no gene assigned.
- Ring 1,2-epoxyphenylacetyl-CoA ⇌ 2-oxepin-2(3H)-ylideneacetyl-CoA in the cytosol. Ring 1,2-epoxyphenylacetyl-CoA isomerase (oxepin-CoA forming), encoded by WP_091297515.1.
- 2-oxepin-2(3H)-ylideneacetyl-CoA + 2 H2O + NADP+ → 3-oxo-5,6-dehydrosuberyl-CoA + 2 H+ + NADPH in the cytosol. Oxepin-CoA hydrolase/ 3-oxo-5,6-dehydrosuberyl-CoA semialdehyde dehydrogenase (NADP+), encoded by WP_091302340.1.
- 3-oxo-5,6-dehydrosuberyl-CoA + CoA → 2,3-dehydroadipyl-CoA + Acetyl-CoA in the cytosol. 3-oxo-5,6-dehydrosuberyl-CoA thiolase (EC 2.3.1.223), encoded by (WP_091295999.1 and WP_091297515.1) or (WP_091297515.1 and WP_091303399.1).
- 2,3-dehydroadipyl-CoA + H2O ⇌ (3S)-3-Hydroxyadipyl-CoA in the cytosol. 2,3-dehydroadipyl-CoA hydratase (EC 4.2.1.17), encoded by WP_091303398.1 or WP_091303698.1.
- (3S)-3-Hydroxyadipyl-CoA + NAD+ ⇌ H+ + NADH + 3-Oxoadipyl-CoA in the cytosol. 3-hydroxyadipyl-CoA dehydrogenase (NAD+) (EC 1.1.1.35), no gene assigned.
- Acetyl-CoA + Hexanoate (n-C6:0) → Acetate + Hexanoyl-CoA (n-C6:0CoA) in the cytosol. Acetyl-CoA:hexanoate-CoA transferase (EC 2.8.3.8), encoded by WP_091295992.1 and WP_091303605.1.
- H2O + NADP+ + Propanal → 2 H+ + NADPH + Propionate (n-C3:0) in the cytosol. Aldehyde dehydrogenase (propanal, NADP), encoded by WP_091297881.1.
- ATP + CoA + Propionate (n-C3:0) → ADP + Phosphate + Propanoyl-CoA in the cytosol. Acetate-CoA ligase (ADP-forming) (EC 6.2.1.13), encoded by WP_091301675.1.
- 2-Oxobutanoate + CoA + Ferredoxin (oxidized form 4:2) ⇌ CO2 + H+ + Propanoyl-CoA + Ferredoxin (reduced form 4:2) in the cytosol. Pyruvate synthase, no gene assigned.
- 4-Methyl-2-oxopentanoate + CoA + Ferredoxin (oxidized form 4:2) ⇌ CO2 + H+ + Isovaleryl-CoA + Ferredoxin (reduced form 4:2) in the cytosol. 4-methyl-2-oxopentaoate dehydrogenase (ferredoxin), no gene assigned.
- 3-Methyl-2-oxobutanoate + CoA + Ferredoxin (oxidized form 4:2) ⇌ CO2 + H+ + Isobutyryl-CoA + Ferredoxin (reduced form 4:2) in the cytosol. 3-methyl-2-oxobutanoate dehydrogenase (ferredoxin), no gene assigned.
- (S)-3-Methyl-2-oxopentanoate + CoA + Ferredoxin (oxidized form 4:2) ⇌ CO2 + H+ + 2-Methylbutanoyl-CoA + Ferredoxin (reduced form 4:2) in the cytosol. 3-methyl-2-oxopentanoate dehydrogenase (ferredoxin), no gene assigned.
- Propanoyl-CoA + Succinate → Propionate (n-C3:0) + Succinyl-CoA in the cytosol. Propanoyl-CoA: succinate CoA-transferase (EC 2.8.3.1), encoded by WP_091298457.1.
- ADP + Propanoyl phosphate ⇌ ATP + Propionate (n-C3:0) in the cytosol. Propionate kinase (EC 2.7.2.15), encoded by WP_091299076.1.
- Succinyl-CoA → (S)-Methylmalonyl-CoA in the cytosol. Methylmalonyl-CoA mutase, encoded by WP_091300363.1.
- (R)-Methylmalonyl-CoA ⇌ (S)-Methylmalonyl-CoA in the cytosol. Methylmalonyl-CoA epimerase (EC 5.1.99.1), encoded by WP_091299356.1 or WP_091301658.1.
- Succinyl-CoA → (R)-Methylmalonyl-CoA in the cytosol. Methylmalonyl-CoA mutase (EC 5.4.99.2), encoded by WP_091300363.1.
- Phosphate + Propanoyl-CoA → CoA + Propanoyl phosphate in the cytosol. Phosphate acetyltransferase (EC 2.3.1.8), no gene assigned.
- Allantoate + 2 H+ + 2 H2O → CO2 + 2 Ammonium + (-)-Ureidoglycolate in the cytosol. Allantoate amidohydrolase (EC 3.5.3.9), no gene assigned.
- D Arabinose ⇌ D-Ribulose in the cytosol. L-fucose isomerase (EC 5.3.1.3), encoded by WP_091297058.1.
- H2O + Cyclic diguanosine monophosphate → H+ + 5-Phosphoguanylyl(3->5)guanosine in the cytosol. 3,5-cyclic-nucleotide phosphodiesterase, encoded by WP_091296466.1 or WP_091298249.1 or WP_091300535.1 or WP_091301860.1 or WP_091302857.1.
- 2,4-Dihydroxyhept-2-enedioate → Pyruvate + Succinic semialdehyde in the cytosol. 2,4-dihydroxyhept-2-ene-1,7-dioic acid aldolase (EC 4.1.2.52), encoded by WP_091300278.1.
- ATP + Deoxyribose → 2-Deoxy-D-ribose 5-phosphate + ADP + H+ in the cytosol. Deoxyribokinase (EC 2.7.1.15), encoded by WP_091295812.1.
- 2-Deoxy-D-ribose 5-phosphate → Acetaldehyde + Glyceraldehyde 3-phosphate in the cytosol. Deoxyribose-phosphate aldolase (EC 4.1.2.4), encoded by WP_091299520.1.
- Acetaldehyde + H2O + NAD+ → Acetate + 2 H+ + NADH in the cytosol. Aldehyde dehydrogenase (acetaldehyde, NAD) (EC 1.2.1.5), encoded by WP_091296807.1 or WP_091297878.1 or WP_091297881.1 or WP_091299523.1 or WP_091299534.1 or WP_091300385.1 or WP_091301487.1 or WP_091301777.1 or WP_091303600.1.
- Acetaldehyde + H2O + NADP+ → Acetate + 2 H+ + NADPH in the cytosol. Aldehyde dehydrogenase (acetaldehyde, NADP) (EC 1.2.1.5), encoded by WP_091297881.1 or WP_091301792.1.
- 2-Deoxy-D-ribose 1-phosphate ⇌ 2-Deoxy-D-ribose 5-phosphate in the cytosol. Phosphopentomutase 2 (deoxyribose) (EC 5.4.2.7), encoded by WP_091301629.1.
- Formyl-CoA + Oxalate ⇌ Formate + Oxalyl-CoA in the cytosol. Formyl-CoA Transferase (EC 2.8.3.16), encoded by WP_091303431.1.
- D-Galactarate → 5-Dehydro-4-deoxy-D-glucarate + H2O in the cytosol. Galactarate dehydratase (EC 4.2.1.42), no gene assigned.
- 5-Dehydro-4-deoxy-D-glucarate → 2-Hydroxy-3-oxopropanoate + Pyruvate in the cytosol. 5-dehydro-4-deoxyglucarate aldolase (EC 4.1.2.20), encoded by WP_091295090.1.
- Hydroxypyruvate ⇌ 2-Hydroxy-3-oxopropanoate in the cytosol. Hydroxypyruvate isomerase (EC 5.3.1.22), encoded by WP_091295035.1.
- 2-Hydroxy-3-oxopropanoate + H+ + NADH ⇌ (R)-Glycerate + NAD+ in the cytosol. Tartronate semialdehyde reductase (EC 1.1.1.60), encoded by WP_091300888.1.
- D-Galactonate → 2-Dehydro-3-deoxy-D-galactonate + H2O in the cytosol. Galactonate dehydratase (EC 4.2.1.6), encoded by WP_091295288.1 or WP_091299835.1.
- 2-Dehydro-3-deoxy-D-galactonate + ATP → 2-Dehydro-3-deoxy-D-galactonate 6-phosphate + ADP + H+ in the cytosol. 2-dehydro-3-deoxygalactonokinase (EC 2.7.1.58), encoded by WP_091295284.1.
- ATP + D-Galactose ⇌ ADP + Alpha-D-Galactose 1-phosphate + H+ in the cytosol. Galactokinase (EC 2.7.1.6), no gene assigned.
- Alpha-D-Galactose 1-phosphate + UDPglucose ⇌ D-Glucose 1-phosphate + UDPgalactose in the cytosol. UDPglucose--hexose-1-phosphate uridylyltransferase (EC 2.7.7.12), no gene assigned.
- D-Glucose 1-phosphate ⇌ D-Glucose 6-phosphate in the cytosol. Phosphoglucomutase (EC 5.4.2.5), encoded by WP_091301763.1 or WP_091303134.1.
- UDPglucose ⇌ UDPgalactose in the cytosol. UDPglucose 4-epimerase (EC 5.1.3.2), encoded by WP_091295650.1 or WP_091303545.1.
- Beta D-Galactose → D-Galactose in the periplasm. Aldose-1-epimerase (EC 5.1.3.3), encoded by WP_091302735.1.
- Galactitol 1-phosphate + NAD+ ⇌ H+ + NADH + D-Tagatose 6-phosphate in the cytosol. Galactitol-1-phosphate dehydrogenase (EC 1.1.1.251, 1.1.1.), encoded by WP_091301825.1 or WP_091303508.1.
- ATP + D-Tagatose 6-phosphate → ADP + H+ + D-Tagatose 1,6-biphosphate in the cytosol. Phosphofructokinase (EC 2.7.1.56), encoded by WP_091301921.1.
- D-Glucuronate ⇌ D-Fructuronate in the cytosol. Glucuronate isomerase (D-glucuronate) (EC 5.3.1.12), no gene assigned.
- D-Mannonate + NAD+ ⇌ D-Fructuronate + H+ + NADH in the cytosol. Mannonate oxidoreductase (EC 1.1.1.57), encoded by WP_091300737.1.
- H+ + Hydroxypyruvate + NADH → (R)-Glycerate + NAD+ in the cytosol. Hydroxypyruvate reductase (NADH) (EC 1.1.1.81), encoded by WP_091296578.1 or WP_091301955.1 or WP_091301974.1 or WP_091303281.1 or WP_091303504.1.
- H+ + Hydroxypyruvate + NADPH → (R)-Glycerate + NADP+ in the cytosol. Hydroxypyruvate reductase (NADPH) (EC 1.1.1.81), encoded by WP_091301955.1 or WP_091303281.1.
- Myo-Inositol + NADP+ ⇌ H+ + NADPH + 2-Inosose in the cytosol. Ketoinositol reductase, encoded by WP_091295096.1.
- D-Malate + NAD+ → CO2 + NADH + Pyruvate in the cytosol. Malate decarboxylating oxidoreductase (decarboxylating) (EC 1.1.1.83), encoded by WP_091301794.1.
- 2-Methylcitrate → Cis-2-Methylaconitate + H2O in the cytosol. 2-methylcitrate dehydratase (EC 4.2.1.79), no gene assigned.
- Cis-2-Methylaconitate + H2O ⇌ Methylisocitrate in the cytosol. 2-methylisocitrate dehydratase (EC 4.2.1.99), encoded by WP_091298121.1.
- H2O + Maltoheptaose → D-Glucose + Maltohexaose in the cytosol. Maltodextrin glucosidase (maltoheptaose) (EC 3.2.1.20), encoded by WP_091296635.1.
- D-Glucose ⇌ D-Fructose in the cytosol. Xylose isomerase (EC 5.3.1.5), encoded by WP_091295608.1.
- ATP + D-Fructose → ADP + D-Fructose 6-phosphate + H+ in the cytosol. Hexokinase (D-fructose:ATP) (EC 2.7.1.4), encoded by WP_091299802.1.
- D-Mannose 6-phosphate ⇌ D-Fructose 6-phosphate in the cytosol. Mannose-6-phosphate isomerase (EC 5.3.1.8), no gene assigned.
- NAD+ + D-Sorbitol 6-phosphate ⇌ D-Fructose 6-phosphate + H+ + NADH in the cytosol. Sorbitol-6-phosphate dehydrogenase (EC 1.1.1.140), encoded by WP_091295017.1.
- H2O + Maltohexaose → D-Glucose + Maltopentaose in the cytosol. Maltodextrin glucosidase (maltohexaose) (EC 3.2.1.20), encoded by WP_091296635.1.
- H2O + Maltopentaose → D-Glucose + Maltotetraose in the cytosol. Maltodextrin glucosidase (maltopentaose) (EC 3.2.1.74), encoded by WP_091296635.1.
- H2O + Maltotetraose → D-Glucose + Maltotriose in the cytosol. Maltodextrin glucosidase (maltotetraose), encoded by WP_091296635.1.
- H2O + Maltotriose → D-Glucose + Maltose in the cytosol. Maltodextrin glucosidase (maltotriose) (EC 3.2.1.20), encoded by WP_091296635.1.
- D-Mannonate → 2-Dehydro-3-deoxy-D-gluconate + H2O in the cytosol. D-mannonate hydrolyase (EC 4.2.1.8), no gene assigned.
- 2-Phosphoglycolate + H2O → Glycolate + Phosphate in the cytosol. Phosphoglycolate phosphatase (EC 3.1.3.18), encoded by WP_091296672.1 or WP_091301581.1 or WP_091301763.1.
- Glycolate + Ubiquinone-8 → Glyoxylate + Ubiquinol-8 in the cytosol. Glycolate oxidase, encoded by (WP_091302685.1 and WP_091302867.1) or (WP_091302685.1 and WP_091302686.1 and WP_091302867.1).
- Glycolate + Menaquinone 8 → Glyoxylate + Menaquinol 8 in the cytosol. Glycolate oxidase, encoded by (WP_091302685.1 and WP_091302867.1) or (WP_091302685.1 and WP_091302686.1 and WP_091302867.1).
- 2-Demethylmenaquinone 8 + Glycolate → 2-Demethylmenaquinol 8 + Glyoxylate in the cytosol. Glycolate oxidase, encoded by (WP_091302685.1 and WP_091302867.1) or (WP_091302685.1 and WP_091302686.1 and WP_091302867.1).
- D-Mannose 1-phosphate ⇌ D-Mannose 6-phosphate in the cytosol. Phosphomannomutase (EC 5.4.2.8), encoded by WP_091295823.1 or WP_091303678.1.
- Alpha-D-Ribose 1-phosphate ⇌ Alpha-D-Ribose 5-phosphate in the cytosol. Phosphopentomutase (EC 5.4.2, 5.4.2.2, 5.4.2.7), encoded by WP_091301006.1 or WP_091301629.1.
- ATP + D-Ribose → ADP + H+ + Alpha-D-Ribose 5-phosphate in the cytosol. Ribokinase (EC 2.7.1.15), encoded by WP_091295812.1 or WP_091296125.1.
- L-Rhamnose ⇌ L-Rhamnulose in the cytosol. L-rhamnose isomerase (EC 5.3.1.14), encoded by WP_091295024.1.
- ATP + L-Rhamnulose → ADP + H+ + L-Rhamnulose 1-phosphate in the cytosol. Rhamnulokinase (EC 2.7.1.5), no gene assigned.
- H2O + Sucrose → D-Fructose + D-Glucose in the cytosol. Sucrose hydrolyzing enzyme (EC 3.2.1.48), encoded by WP_091296635.1.
- H2O + Alpha,alpha'-Trehalose 6-phosphate → D-Glucose 6-phosphate + D-Glucose in the cytosol. Trehalose-6-phosphate hydrolase (EC 3.2.1.93), encoded by WP_091296635.1.
- H2O + Trehalose → 2 D-Glucose in the cytosol. Alpha,alpha-trehalase (EC 3.2.1.28), no gene assigned.
- D-Xylose ⇌ D-Xylulose in the cytosol. Xylose isomerase (EC 5.3.1.5), encoded by WP_091295608.1.
- ATP + D-Xylulose → ADP + H+ + D-Xylulose 5-phosphate in the cytosol. Xylulokinase (EC 2.7.1.17), encoded by WP_091295202.1 or WP_091295219.1 or WP_091295611.1 or WP_091303518.1.
- Gamma-glutamyl-gamma-butyraldehyde + H2O + NADP+ ⇌ Gamma-glutamyl-gamma aminobutyric acid + 2 H+ + NADPH in the cytosol. Gamma-glutamyl-gamma aminobutyric acid dehydrogenase (EC 1.2.1.-), encoded by WP_091300385.1 or WP_091301777.1.
- Gamma-glutamyl-gamma aminobutyric acid + H2O → 4-Aminobutanoate + L-Glutamate in the cytosol. Gamma-glutamyl-gamma-aminobutyric acid hydrolase (EC 3.5.1.94), encoded by WP_091301310.1.
- ATP + L-Glutamate + Putrescine → ADP + Gamma-glutamyl-putrescine + H+ + Phosphate in the cytosol. Gamma glutamyl putrescine synthase (EC 6.3.1.11), encoded by WP_091303321.1.
- Gamma-glutamyl-putrescine + H2O + O2 → Gamma-glutamyl-gamma-butyraldehyde + Hydrogen peroxide + Ammonium in the cytosol. Gamma glutamyl putrescine oxidase, encoded by WP_091300054.1.

Genes: WP_091303281.1, WP_091297381.1, WP_091303677.1, WP_091301675.1, WP_091295760.1, WP_091301970.1, WP_091302515.1, WP_091297878.1, WP_091296807.1, WP_091297881.1, WP_091299523.1, WP_091299534.1, WP_091300385.1, WP_091301487.1, WP_091301777.1, WP_091303600.1, WP_091301792.1, WP_091297058.1, WP_091295992.1, WP_091303605.1, WP_091296466.1, WP_091298249.1, WP_091300535.1, WP_091301860.1, WP_091302857.1, WP_091295284.1, WP_091295288.1, WP_091303398.1, WP_091303698.1, WP_091300278.1, WP_091295812.1, WP_091299520.1, WP_091303431.1, WP_091295866.1, WP_091299835.1, WP_091302735.1, WP_091301310.1, WP_091300054.1, WP_091303321.1, WP_091295090.1, WP_091301825.1, WP_091303508.1, WP_091303525.1, WP_091302685.1, WP_091302867.1, WP_091302686.1, WP_091303507.1, WP_091299124.1, WP_091299802.1, WP_091295035.1, WP_091296578.1, WP_091301955.1, WP_091301974.1, WP_091303504.1, WP_091295096.1, WP_091301969.1, WP_091299526.1, WP_091303196.1, WP_091301794.1, WP_091300737.1, WP_091298121.1, WP_091296635.1, WP_091299356.1, WP_091301658.1, WP_091300363.1, WP_091302340.1, WP_091295999.1, WP_091297515.1, WP_091303399.1, WP_091296317.1, WP_091301921.1, WP_091296672.1, WP_091301581.1, WP_091301763.1, WP_091303134.1, WP_091295823.1, WP_091303678.1, WP_091299076.1, WP_091298457.1, WP_091301006.1, WP_091301629.1, WP_091296125.1, WP_091295024.1, WP_091295017.1, WP_091300888.1, WP_091295650.1, WP_091303545.1, WP_091295608.1, WP_091295202.1, WP_091295219.1, WP_091295611.1, WP_091303518.1

Subsystem: Alternate Carbon Metabolism